Prephenate biosynthesis in Streptomyces tubercidicus

Class: Metabolic intermediate biosynthesis. Proteins placed by automatic annotation (unreviewed entries).

Other members. Genes: Stube_60660 (A0A640UZ58)
